Gut microbiome atlas model msp_1386: Transport
Organism: unclassified Ruminococcaceae (metagenomic species pangenome msp_1386)
140 reactions.
The model file names no subsystems; reactions are grouped by the subsystem or pathway that their identifiers have in BiGG, VMH, KEGG or MetaCyc, so a group may be only a fragment of its pathway.

1. t_Cl
   Cl- [boundary] <-> Cl- [cytosol]

2. t_Sulfate
   Sulfate [boundary] <-> Sulfate [cytosol]

3. t_Cu2+
   Cu2+ [boundary] <-> Cu2+ [cytosol]

4. t_Mg
   Mg [boundary] <-> Mg [cytosol]

5. t_Ca2+
   Ca2+ [boundary] <-> Ca2+ [cytosol]

6. t_NH3
   NH3 [boundary] <-> NH3 [cytosol]

7. t_H2O
   H2O [boundary] <-> H2O [cytosol]

8. t_Biomass
   Biomass [boundary] <-> Biomass [cytosol]

9. t_Butyrate
   Butyrate [boundary] <-> Butyrate [cytosol]

10. t_Ethanol
   Ethanol [boundary] <-> Ethanol [cytosol]

11. t_Formate
   Formate [boundary] <-> Formate [cytosol]

12. t_L-Lactate
   L-Lactate [boundary] <-> L-Lactate [cytosol]

13. t_Phosphate
   Phosphate [boundary] <-> Phosphate [cytosol]

14. t_Propionate
   Propionate [boundary] <-> Propionate [cytosol]

15. t_O2
   O2 [boundary] <-> O2 [cytosol]

16. t_D-Glucose
   D-Glucose [boundary] <-> D-Glucose [cytosol]

17. t_CO2
   CO2 [boundary] <-> CO2 [cytosol]

18. t_Acetate
   Acetate [boundary] <-> Acetate [cytosol]

19. t_Succinate
   Succinate [boundary] <-> Succinate [cytosol]

20. t_H2S
   H2S [boundary] <-> H2S [cytosol]

21. t_Fe2
   Fe2+ [boundary] <-> Fe2+ [cytosol]

22. t_fe3
   fe3 [boundary] <-> fe3 [cytosol]

23. t_Acetaldehyde
   Acetaldehyde [boundary] <-> Acetaldehyde [cytosol]

24. t_Adenosine
   Adenosine [boundary] <-> Adenosine [cytosol]

25. t_AMP
   AMP [boundary] <-> AMP [cytosol]

26. t_Amylotriose
   Amylotriose [boundary] <-> Amylotriose [cytosol]

27. t_BIOT
   BIOT [boundary] <-> BIOT [cytosol]

28. t_Choline
   Choline [boundary] <-> Choline [cytosol]

29. t_DAlanine
   D-Alanine [boundary] <-> D-Alanine [cytosol]

30. t_Deoxyadenosine
   Deoxyadenosine [boundary] <-> Deoxyadenosine [cytosol]

31. t_Deoxyguanosine
   Deoxyguanosine [boundary] <-> Deoxyguanosine [cytosol]

32. t_Deoxyinosine
   Deoxyinosine [boundary] <-> Deoxyinosine [cytosol]

33. t_Deoxyuridine
   Deoxyuridine [boundary] <-> Deoxyuridine [cytosol]

34. t_DRibose
   D-Ribose [boundary] <-> D-Ribose [cytosol]

35. t_DSerine
   D-Serine [boundary] <-> D-Serine [cytosol]

36. t_Glycerol
   Glycerol [boundary] <-> Glycerol [cytosol]

37. t_GSH
   GSH [boundary] <-> GSH [cytosol]

38. t_Guanine
   Guanine [boundary] <-> Guanine [cytosol]

39. t_H2S2O3
   H2S2O3 [boundary] <-> H2S2O3 [cytosol]

40. t_Heme
   Heme [boundary] <-> Heme [cytosol]

41. t_Homocysteine
   Homocysteine [boundary] <-> Homocysteine [cytosol]

42. t_HYXN
   HYXN [boundary] <-> HYXN [cytosol]

43. t_Inosine
   Inosine [boundary] <-> Inosine [cytosol]

44. t_LACT
   LACT [boundary] <-> LACT [cytosol]

45. t_LAlanine
   L-Alanine [boundary] <-> L-Alanine [cytosol]

46. t_LArabinose
   L-Arabinose [boundary] <-> L-Arabinose [cytosol]

47. t_LArginine
   L-Arginine [boundary] <-> L-Arginine [cytosol]

48. t_LAsparagine
   L-Asparagine [boundary] <-> L-Asparagine [cytosol]

49. t_LAspartate
   L-Aspartate [boundary] <-> L-Aspartate [cytosol]

50. t_LCysteine
   L-Cysteine [boundary] <-> L-Cysteine [cytosol]

51. t_LGlutamate
   L-Glutamate [boundary] <-> L-Glutamate [cytosol]

52. t_LGlutamine
   L-Glutamine [boundary] <-> L-Glutamine [cytosol]

53. t_LHistidine
   L-Histidine [boundary] <-> L-Histidine [cytosol]

54. t_LInositol
   L-Inositol [boundary] <-> L-Inositol [cytosol]

55. t_LIsoleucine
   L-Isoleucine [boundary] <-> L-Isoleucine [cytosol]

56. t_LLeucine
   L-Leucine [boundary] <-> L-Leucine [cytosol]

57. t_LLysine
   L-Lysine [boundary] <-> L-Lysine [cytosol]

58. t_LMethionine
   L-Methionine [boundary] <-> L-Methionine [cytosol]

59. t_LPhenylalanine
   L-Phenylalanine [boundary] <-> L-Phenylalanine [cytosol]

60. t_LThreonine
   L-Threonine [boundary] <-> L-Threonine [cytosol]

61. t_LTryptophan
   L-Tryptophan [boundary] <-> L-Tryptophan [cytosol]

62. t_LTyrosine
   L-Tyrosine [boundary] <-> L-Tyrosine [cytosol]

63. t_LValine
   L-Valine [boundary] <-> L-Valine [cytosol]

64. t_Maltose
   Maltose [boundary] <-> Maltose [cytosol]

65. t_Niacin
   Niacin [boundary] <-> Niacin [cytosol]

66. t_Ornithine
   Ornithine [boundary] <-> Ornithine [cytosol]

67. t_PPi
   PPi [boundary] <-> PPi [cytosol]

68. t_XAN
   XAN [boundary] <-> XAN [cytosol]

69. t_1,3Propanediol
   1,3-Propanediol [boundary] <-> 1,3-Propanediol [cytosol]

70. t_5Deoxyadenosine
   5'-Deoxyadenosine [boundary] <-> 5'-Deoxyadenosine [cytosol]

71. t_Acetoacetate
   Acetoacetate [boundary] <-> Acetoacetate [cytosol]

72. t_Calomide
   Calomide [boundary] <-> Calomide [cytosol]

73. t_Cbl
   Cbl [boundary] <-> Cbl [cytosol]

74. t_Citrate
   Citrate [boundary] <-> Citrate [cytosol]

75. t_CysGly
   Cys-Gly [boundary] <-> Cys-Gly [cytosol]

76. t_Glycine
   Glycine [boundary] <-> Glycine [cytosol]

77. t_Glycolaldehyde
   Glycolaldehyde [boundary] <-> Glycolaldehyde [cytosol]

78. t_LProline
   L-Proline [boundary] <-> L-Proline [cytosol]

79. t_Maltohexaose
   Maltohexaose [boundary] <-> Maltohexaose [cytosol]

80. t_Methanol
   Methanol [boundary] <-> Methanol [cytosol]

81. t_NAcetylDglucosamine
   N-Acetyl-D-glucosamine [boundary] <-> N-Acetyl-D-glucosamine [cytosol]

82. t_Putrescine
   Putrescine [boundary] <-> Putrescine [cytosol]

83. t_Pyridoxal
   Pyridoxal [boundary] <-> Pyridoxal [cytosol]

84. t_Riboflavin
   Riboflavin [boundary] <-> Riboflavin [cytosol]

85. t_Sorbitol
   Sorbitol [boundary] <-> Sorbitol [cytosol]

86. t_Spermidine
   Spermidine [boundary] <-> Spermidine [cytosol]

87. t_Sucrose
   Sucrose [boundary] <-> Sucrose [cytosol]

88. t_Taurine
   Taurine [boundary] <-> Taurine [cytosol]

89. t_Thiamin
   Thiamin [boundary] <-> Thiamin [cytosol]

90. t_Uracil
   Uracil [boundary] <-> Uracil [cytosol]

91. t_Uridine
   Uridine [boundary] <-> Uridine [cytosol]

92. t_Mn2+
   Mn2+ [boundary] <-> Mn2+ [cytosol]

93. t_Fumarate
   Fumarate [boundary] <-> Fumarate [cytosol]

94. t_Adenine
   Adenine [boundary] <-> Adenine [cytosol]

95. t_Nicotinamide
   Nicotinamide [boundary] <-> Nicotinamide [cytosol]

96. t_Co2+
   Co2+ [boundary] <-> Co2+ [cytosol]

97. t_D-Arabinose
   D-Arabinose [boundary] <-> D-Arabinose [cytosol]

98. t_D-Glutamate
   D-Glutamate [boundary] <-> D-Glutamate [cytosol]

99. t_Chorismate
   Chorismate [boundary] <-> Chorismate [cytosol]

100. t_Folate
   Folate [boundary] <-> Folate [cytosol]

101. t_Siroheme
   Siroheme [boundary] <-> Siroheme [cytosol]

102. t_Menaquinone 7
   Menaquinone 7 [boundary] <-> Menaquinone 7 [cytosol]

103. NADH dehydrogenase (menaquinone-7 & 4 protons) (rxn13727), EC 1.6.5.3
   NADH [cytosol] + 5 H+ [cytosol] + Menaquinone 7 [cytosol] -> NAD [cytosol] + mql7 [cytosol] + 4 H+ [extracellularC]

104. NADH dehydrogenase (Menaquinone 7 & 2 protons) (rxn12665)
   NADH [cytosol] + 3 H+ [cytosol] + Menaquinone 7 [cytosol] -> NAD [cytosol] + mql7 [cytosol] + 2 H+ [extracellularC]

105. t_2-Demethylmenaquinone 8
   2-Demethylmenaquinone 8 [boundary] <-> 2-Demethylmenaquinone 8 [cytosol]

106. NADH dehydrogenase (demethylmenaquinone-8 & 3 protons) (periplasm) (rxn08974), EC 1.6.5.3
   NADH [cytosol] + 2-Demethylmenaquinone 8 [cytosol] + H+ [extracellularC] -> NAD [cytosol] + 2-Demethylmenaquinol 8 [cytosol]

107. NADH dehydrogenase (demethylmenaquinone-8 & 2.8 protons) (rxn10124), EC 1.6.5.3
   NADH [cytosol] + 3.8 H+ [cytosol] + 2-Demethylmenaquinone 8 [cytosol] -> NAD [cytosol] + 2-Demethylmenaquinol 8 [cytosol] + 2.8 H+ [extracellularC]

108. t_Menaquinone 8
   Menaquinone 8 [boundary] <-> Menaquinone 8 [cytosol]

109. NADH dehydrogenase (menaquinone-8 & 3 protons) (periplasm) (rxn08973), EC 1.6.5.3
   NADH [cytosol] + 4 H+ [cytosol] + Menaquinone 8 [cytosol] -> NAD [cytosol] + Menaquinol 8 [cytosol] + 3 H+ [extracellularC]

110. NADH dehydrogenase (menaquinone-8 & 2 protons) (rxn10123), EC 1.6.5.3
   NADH [cytosol] + 3 H+ [cytosol] + Menaquinone 8 [cytosol] -> NAD [cytosol] + Menaquinol 8 [cytosol] + 2 H+ [extracellularC]

111. t_Ubiquinone-8
   Ubiquinone-8 [boundary] <-> Ubiquinone-8 [cytosol]

112. t_2-Oxobutyrate
   2-Oxobutyrate [boundary] <-> 2-Oxobutyrate [cytosol]

113. t_3MOP
   3MOP [boundary] <-> 3MOP [cytosol]

114. t_Glycerol-3-phosphate
   Glycerol-3-phosphate [boundary] <-> Glycerol-3-phosphate [cytosol]

115. t_H+
   H+ [boundary] <-> H+ [cytosol]

116. t_Nicotinamide ribonucleotide
   Nicotinamide ribonucleotide [boundary] <-> Nicotinamide ribonucleotide [cytosol]

117. t_PAN
   PAN [boundary] <-> PAN [cytosol]

118. t_Pyridoxal phosphate
   Pyridoxal phosphate [boundary] <-> Pyridoxal phosphate [cytosol]

119. t_Zn2+
   Zn2+ [boundary] <-> Zn2+ [cytosol]

120. t_1,2-Diacyl-sn-glycerol dioctadecanoyl
   1,2-Diacyl-sn-glycerol dioctadecanoyl [boundary] <-> 1,2-Diacyl-sn-glycerol dioctadecanoyl [cytosol]

121. t_meso-2,6-Diaminopimelate
   meso-2,6-Diaminopimelate [boundary] <-> meso-2,6-Diaminopimelate [cytosol]

122. t_L-Serine
   L-Serine [boundary] <-> L-Serine [cytosol]

123. t_D-Fructose
   D-Fructose [boundary] <-> D-Fructose [cytosol]

124. t_D-Mannose
   D-Mannose [boundary] <-> D-Mannose [cytosol]

125. t_beta D-Galactose
   beta D-Galactose [boundary] <-> beta D-Galactose [cytosol]

126. t_L-Fucose
   L-Fucose [boundary] <-> L-Fucose [cytosol]

127. t_Arabinan
   Arabinan [boundary] <-> Arabinan [cytosol]

128. t_Starch
   Starch [boundary] <-> Starch [cytosol]

129. t_octanoate
   octanoate [boundary] <-> octanoate [cytosol]

130. t_Melibiose
   Melibiose [boundary] <-> Melibiose [cytosol]

131. t_Amylose
   Amylose [boundary] <-> Amylose [cytosol]

132. t_Raffinose_Melitose
   Melitose [boundary] <-> Melitose [cytosol]

133. t_Isovaleric_acid
   Isovaleric acid [boundary] <-> Isovaleric acid [cytosol]

134. t_H2O2
   H2O2 [boundary] <-> H2O2 [cytosol]

135. NADH dehydrogenase (ubiquinone-8 & 3 protons) (periplasm) (rxn08972), EC 1.6.5.3
   NADH [cytosol] + 4 H+ [cytosol] + Ubiquinone-8 [cytosol] -> NAD [cytosol] + Ubiquinol-8 [cytosol] + 3 H+ [extracellularC]

136. NADH:ubiquinone oxidoreductase (rxn06111), EC 1.6.5.3, 1.6.99.3
   QH2 [cytosol] -> Q [cytosol] + 2 H+ [extracellularC]

137. NADH dehydrogenase (ubiquinone-8 & 4 protons) (rxn13726), EC 1.6.5.3
   NADH [cytosol] + 5 H+ [cytosol] + Ubiquinone-8 [cytosol] -> NAD [cytosol] + Ubiquinol-8 [cytosol] + 4 H+ [extracellularC]

138. NADH dehydrogenase (methylmenaquinone-7 & 4 protons) (rxn13729), EC 1.6.5.3
   NADH [cytosol] + 5 H+ [cytosol] + methylmenaquinone 7 [cytosol] -> NAD [cytosol] + methymenaquinol 7 [cytosol] + 4 H+ [extracellularC]

139. NADH dehydrogenase (ubiquinone-8 & 3.5 protons) (rxn10122), EC 1.6.5.3
   NADH [cytosol] + 4.5 H+ [cytosol] + Ubiquinone-8 [cytosol] -> NAD [cytosol] + Ubiquinol-8 [cytosol] + 3.5 H+ [extracellularC]

140. t_Sulfite
   Sulfite [boundary] <-> Sulfite [cytosol]